Organism: Sphaerotilus natans subsp. natans DSM 6575. Proteins placed by automatic annotation (unreviewed entries).

Sub-pathway: D-alanine from L-alanine
Step 1 of 1: alanine racemase (EC 5.1.1.1). Genes: X805_16960 (A0A059KMW7), X805_08820 (A0A059KPY1)
  L-alanine = D-alanine [RHEA:20249]

Pathway: D-alanine biosynthesis (amino-acid biosynthesis) in Sphaerotilus natans subsp. natans DSM 6575.
